Organism: Chitiniphilus eburneus. Proteins placed by automatic annotation (unreviewed entries).

Member: 3-deoxy-8-phosphooctulonate synthase (EC 2.5.1.55). Genes: kdsA (FAZ21_18005, A0A4V5MNP4)
  D-arabinose 5-phosphate + phosphoenolpyruvate + H2O = 3-deoxy-alpha-D-manno-2-octulosonate-8-phosphate + phosphate [RHEA:14053]

Pathway: lipopolysaccharide biosynthesis (bacterial outer membrane biogenesis) in Chitiniphilus eburneus.
